One subsystem of Gut microbiome atlas model msp_0035, a genome-scale metabolic model of Bacteroides dorei (metagenomic species pangenome msp_0035): 17 reactions.
The model file names no subsystems; reactions are grouped by the subsystem or pathway that their identifiers have in BiGG, VMH, KEGG or MetaCyc, so a group may be only a fragment of its pathway.

1. L-Tyrosine:tRNA(Tyr) ligase (AMP-forming), EC 6.1.1.1
   ATP + H+ + L-Tyrosine + tRNA(Tyr) => PPi + AMP + L-Tyrosyl-tRNA(Tyr)  (cytosol)

2. L-Alanine:tRNA(Ala) ligase (AMP-forming), EC 6.1.1.7
   ATP + L-Alanine + H+ + tRNA(Ala) => PPi + AMP + L-Alanyl-tRNA  (cytosol)

3. L-Arginine:tRNA(Arg) ligase (AMP-forming), EC 6.1.1.19
   ATP + L-Arginine + H+ + tRNA(Arg) => PPi + AMP + L-Arginyl-tRNA  (cytosol)

4. L-Asparagine:tRNA(Asn) ligase (AMP-forming), EC 6.1.1.22
   ATP + H+ + L-Asparagine + tRNA(Asn) => PPi + AMP + Asn-tRNA(Asn)  (cytosol)

5. L-Cysteine:tRNA(Cys) ligase (AMP-forming), EC 6.1.1.16
   ATP + H+ + L-Cysteine + tRNA(Cys) => PPi + AMP + L-Cysteinyl-tRNA(Cys)  (cytosol)

6. Glycine:tRNA(Gly) ligase (AMP-forming), EC 6.1.1.14
   ATP + Glycine + H+ + tRNA(Gly) => PPi + AMP + Glycyl-tRNA(Gly)  (cytosol)

7. L-Histidine:tRNA(His) ligase (AMP-forming), EC 6.1.1.21
   ATP + H+ + L-Histidine + tRNA(His) => PPi + AMP + L-Histidyl-tRNA(His)  (cytosol)

8. L-Isoleucine:tRNA(Ile) ligase (AMP-forming), EC 6.1.1.5
   ATP + H+ + L-Isoleucine + tRNA(Ile) => PPi + AMP + L-Isoleucyl-tRNA(Ile)  (cytosol)

9. L-Leucine:tRNA(Leu) ligase (AMP-forming), EC 6.1.1.4
   ATP + H+ + L-Leucine + tRNA(Leu) => PPi + AMP + L-Leucyl-tRNA  (cytosol)

10. L-Methionine:tRNAMet ligase (AMP-forming), EC 6.1.1.10
   ATP + L-Methionine + H+ + tRNA(Met) => PPi + AMP + L-Methionyl-tRNA  (cytosol)

11. L-Phenylalanine:tRNA(Ala) ligase (AMP-forming), EC 6.1.1.20
   ATP + L-Phenylalanine + H+ + tRNA(Phe) => PPi + AMP + L-Phenylalanyl-tRNA(Phe)  (cytosol)

12. L-Proline:tRNA(Pro) ligase (AMP-forming), EC 6.1.1.15
   ATP + H+ + L-Proline + tRNA(Pro) => PPi + AMP + L-Prolyl-tRNA(Pro)  (cytosol)

13. L-Serine:tRNA(Ser) ligase (AMP-forming), EC 6.1.1.11
   ATP + L-Serine + tRNA(Ser) => PPi + AMP + L-Seryl-tRNA(Ser)  (cytosol)

14. L-Threonine:tRNA(Thr) ligase (AMP-forming), EC 6.1.1.3
   ATP + L-Threonine + tRNA(Thr) => PPi + AMP + L-Threonyl-tRNA(Thr)  (cytosol)

15. L-Tryptophan -tRNA(Trp) ligase (AMP-forming), EC 6.1.1.2
   ATP + L-Tryptophan + H+ + tRNA(Trp) => PPi + AMP + L-Tryptophanyl-tRNA(Trp)  (cytosol)

16. L-Valine:tRNAVal ligase (AMP-forming), EC 6.1.1.9
   ATP + H+ + L-Valine + tRNA(Val) => PPi + AMP + L-Valyl-tRNA(Val)  (cytosol)

17. L-Aspartate:tRNA(Asp) ligase (AMP-forming), EC 6.1.1.12, 6.1.1.23
   ATP + L-Aspartate + H+ + tRNA(Asp) => PPi + AMP + L-Aspartyl-tRNA(Asp)  (cytosol)

Subsystem: Aminoacyl-tRNA biosynthesis